One subsystem of EMBL GEMs Caldicellulosiruptor saccharolyticus DSM 8903, a genome-scale metabolic model of Caldicellulosiruptor saccharolyticus DSM 8903: 67 reactions and 32 genes.
The model file names no subsystems; reactions are grouped by the subsystem or pathway that their identifiers have in BiGG, VMH, KEGG or MetaCyc, so a group may be only a fragment of its pathway.

1. Adenylate kinase, EC 2.7.4.3
   AMP + ATP ⇌ 2 ADP  (cytosol)
   Genes: WP_011917771.1

2. Adentylate kinase (GTP), EC 2.7.4.4
   AMP + GTP ⇌ ADP + GDP  (cytosol)
   Genes: WP_011917771.1

3. Adenosine kinase, EC 2.7.1.74
   Adenosine + ATP → ADP + AMP + H+  (cytosol)
   Genes: WP_011917771.1

4. ATP amine hydrolysis (spontaneous), EC 3.5.4.18
   ATP + H+ + H2O → ITP + Ammonium  (cytosol)
   Genes: none (spontaneous)

5. Adentylate kinase (ITP)
   AMP + ITP ⇌ ADP + IDP  (cytosol)
   Genes: WP_011917771.1

6. Nucleoside-triphosphatase (ITP), EC 3.6.1.5
   H2O + ITP → H+ + IDP + Phosphate  (cytosol)
   Genes: WP_011917595.1

7. Nucleoside triphosphate pyrophosphorylase (itp), EC 3.6.1.8
   H2O + ITP → H+ + IMP + Diphosphate  (cytosol)
   Genes: WP_011916752.1

8. Cytosine deaminase, EC 3.5.4.1
   Cytosine + H+ + H2O → Ammonium + Uracil  (cytosol)
   Genes: WP_011915941.1

9. Deoxyuridine phosphorylase, EC 2.4.2.4
   Deoxyuridine + Phosphate ⇌ 2-Deoxy-D-ribose 1-phosphate + Uracil  (cytosol)
   Genes: WP_011917819.1 or WP_011917822.1

10. Purine-nucleoside phosphorylase (Deoxyadenosine), EC 2.4.2.1
   Deoxyadenosine + Phosphate ⇌ 2-Deoxy-D-ribose 1-phosphate + Adenine  (cytosol)
   Genes: WP_011917819.1

11. Purine-nucleoside phosphorylase (Deoxyguanosine), EC 2.4.2.4
   Deoxyguanosine + Phosphate ⇌ 2-Deoxy-D-ribose 1-phosphate + Guanine  (cytosol)
   Genes: WP_011917819.1

12. Purine-nucleoside phosphorylase (Deoxyinosine), EC 2.4.2.4
   Deoxyinosine + Phosphate ⇌ 2-Deoxy-D-ribose 1-phosphate + Hypoxanthine  (cytosol)
   Genes: WP_011917819.1

13. Thymidine phosphorylase, EC 2.4.2.4
   Phosphate + Thymidine ⇌ 2-Deoxy-D-ribose 1-phosphate + Thymine  (cytosol)
   Genes: WP_011917822.1

14. Hypoxanthine phosphoribosyltransferase (Hypoxanthine), EC 2.4.2.8
   Hypoxanthine + 5-Phospho-alpha-D-ribose 1-diphosphate → IMP + Diphosphate  (cytosol)
   Genes: WP_011916748.1

15. Purine-nucleoside phosphorylase (Inosine), EC 2.4.2.15
   Inosine + Phosphate ⇌ Hypoxanthine + Alpha-D-Ribose 1-phosphate  (cytosol)
   Genes: WP_011917819.1

16. Purine-nucleoside phosphorylase (Adenosine), EC 2.4.2.1
   Adenosine + Phosphate ⇌ Adenine + Alpha-D-Ribose 1-phosphate  (cytosol)
   Genes: WP_011917819.1

17. Adenine phosphoribosyltransferase, EC 2.4.2.8
   Adenine + 5-Phospho-alpha-D-ribose 1-diphosphate → AMP + Diphosphate  (cytosol)
   Genes: WP_011915936.1 or WP_011916560.1

18. Purine-nucleoside phosphorylase (Guanosine), EC 2.4.2.15
   Guanosine + Phosphate ⇌ Guanine + Alpha-D-Ribose 1-phosphate  (cytosol)
   Genes: WP_011917819.1

19. Guanine phosphoribosyltransferase, EC 2.4.2.8
   Guanine + 5-Phospho-alpha-D-ribose 1-diphosphate → GMP + Diphosphate  (cytosol)
   Genes: WP_011915936.1 or WP_011916560.1 or WP_011916748.1

20. Guanylate kinase (GMP:ATP), EC 2.7.4.8
   ATP + GMP ⇌ ADP + GDP  (cytosol)
   Genes: WP_011917606.1

21. Purine-nucleoside phosphorylase (Xanthosine), EC 2.4.2.1
   Phosphate + Xanthosine ⇌ Alpha-D-Ribose 1-phosphate + Xanthine  (cytosol)
   Genes: WP_011917819.1

22. Pyrimidine-nucleoside phosphorylase (uracil), EC 2.4.2.3
   Phosphate + Uridine ⇌ Alpha-D-Ribose 1-phosphate + Uracil  (cytosol)
   Genes: WP_011917822.1

23. Uracil phosphoribosyltransferase, EC 2.4.2.9
   5-Phospho-alpha-D-ribose 1-diphosphate + Uracil → Diphosphate + UMP  (cytosol)
   Genes: WP_011916740.1 or WP_011917450.1

24. UMP kinase, EC 2.7.4.4
   ATP + UMP ⇌ ADP + UDP  (cytosol)
   Genes: WP_011917409.1 or WP_011917861.1

25. Cytidine deaminase, EC 3.5.4.5
   Cytidine + H+ + H2O → Ammonium + Uridine  (cytosol)
   Genes: WP_011917824.1

26. Uridine kinase  ATPUridine, EC 2.7.1.48
   ATP + Uridine → ADP + H+ + UMP  (cytosol)
   Genes: WP_041722474.1

27. Uridine kinase (GTP:Uridine), EC 2.7.1.48
   GTP + Uridine → GDP + H+ + UMP  (cytosol)
   Genes: WP_041722474.1

28. Cytidine kinase (GTP), EC 2.7.1.48
   Cytidine + GTP → CMP + GDP + H+  (cytosol)
   Genes: WP_041722474.1

29. Cytidylate kinase (CMP), EC 2.7.4.25
   ATP + CMP ⇌ ADP + CDP  (cytosol)
   Genes: WP_011917409.1

30. Ribonucleoside-diphosphate reductase (CDP), EC 1.17.4.1
   CDP + Reduced thioredoxin → DCDP + H2O + Oxidized thioredoxin  (cytosol)
   Genes: WP_011917248.1

31. Cytidylate kinase (dCMP), EC 2.7.4.25
   ATP + DCMP ⇌ ADP + DCDP  (cytosol)
   Genes: WP_011917409.1

32. Deoxycytidine deaminase, EC 3.5.4.5
   Deoxycytidine + H+ + H2O → Deoxyuridine + Ammonium  (cytosol)
   Genes: WP_011917824.1

33. Diguanylate cyclase
   2 GTP → 2 Diphosphate + Cyclic diguanosine monophosphate  (cytosol)
   Genes: WP_011915648.1 or WP_011916093.1 or WP_011917523.1 or WP_011917578.1 or WP_011917888.1 or WP_083755725.1

34. GTP amine hydrolysis (spontaneous)
   GTP + H+ + H2O → Ammonium + XTP  (cytosol)
   Genes: none (spontaneous)

35. Nucleoside triphosphate pyrophosphorylase (xtp), EC 3.6.1.66
   H2O + XTP → H+ + Diphosphate + Xanthosine 5'-phosphate  (cytosol)
   Genes: WP_011916546.1

36. Linear diguanylate phosphodiesterase
   H2O + 5-Phosphoguanylyl(3->5)guanosine → 2 GMP + H+  (cytosol)

37. Nicotinate-nucleotide adenylyltransferase, EC 2.7.7.18
   ATP + H+ + Nicotinate D-ribonucleotide ⇌ Deamino-NAD+ + Diphosphate  (cytosol)
   Genes: WP_011917334.1

38. Nucleoside-triphosphatase (GTP), EC 3.6.5.6
   GTP + H2O → GDP + H+ + Phosphate  (cytosol)
   Genes: WP_011917595.1

39. Nucleoside-triphosphatase (CTP), EC 3.6.1.5
   CTP + H2O → CDP + H+ + Phosphate  (cytosol)
   Genes: WP_011917595.1

40. Nucleoside triphosphate pyrophosphorylase (gtp), EC 3.6.1.8
   GTP + H2O → GMP + H+ + Diphosphate  (cytosol)
   Genes: WP_011916752.1

41. Nucleoside triphosphate pyrophosphorylase (ctp), EC 3.6.1.8
   CTP + H2O → CMP + H+ + Diphosphate  (cytosol)
   Genes: WP_011916752.1

42. Nucleoside triphosphate pyrophosphorylase (atp), EC 3.6.1.8
   ATP + H2O → AMP + H+ + Diphosphate  (cytosol)
   Genes: WP_011916752.1

43. Pyruvate kinase(2), EC 2.7.1.40
   H+ + Phosphoenolpyruvate + UDP → Pyruvate + UTP  (cytosol)

44. Nucleoside triphosphate pyrophosphorylase (utp), EC 3.6.1.8
   H2O + UTP → H+ + Diphosphate + UMP  (cytosol)
   Genes: WP_011916752.1

45. Ribonucleoside triphosphate reductase  UTP, EC 1.17.4.2
   Reduced thioredoxin + UTP → DUTP + H2O + Oxidized thioredoxin  (cytosol)
   Genes: WP_011916340.1 or WP_011916607.1

46. DUTP diphosphatase, EC 3.6.1.23
   DUTP + H2O → DUMP + H+ + Diphosphate  (cytosol)
   Genes: WP_011917485.1

47. Thymidylate synthase, EC 2.1.1.45
   DUMP + 5,10-Methylenetetrahydrofolate → 7,8-Dihydrofolate + DTMP  (cytosol)
   Genes: WP_011916905.1

48. DTMP kinase, EC 2.7.4.9
   ATP + DTMP ⇌ ADP + DTDP  (cytosol)
   Genes: WP_049754828.1

49. Nucleoside-diphosphate kinase (ATP:dTDP), EC 2.7.4.6
   ATP + DTDP ⇌ ADP + DTTP  (cytosol)

50. Nucleoside triphosphate pyrophosphorylase (dttp), EC 3.6.1.19
   DTTP + H2O → DTMP + H+ + Diphosphate  (cytosol)
   Genes: WP_011916752.1

51. Uridylate kinase (dUMP), EC 2.7.4.9
   ATP + DUMP ⇌ ADP + DUDP  (cytosol)
   Genes: WP_011917409.1 or WP_011917861.1 or WP_049754828.1

52. Ribonucleoside-diphosphate reductase (ADP), EC 1.17.4.1
   ADP + Reduced thioredoxin → DADP + H2O + Oxidized thioredoxin  (cytosol)
   Genes: WP_011917248.1

53. Deoxyadenylate kinase, EC 2.7.4.3
   ATP + DAMP ⇌ ADP + DADP  (cytosol)
   Genes: WP_011917754.1 or WP_011917771.1

54. Ribonucleoside-diphosphate reductase (GDP), EC 1.17.4.1
   GDP + Reduced thioredoxin → DGDP + H2O + Oxidized thioredoxin  (cytosol)
   Genes: WP_011917248.1

55. Deoxyguanylate kinase (dGMP:ATP), EC 2.7.4.8
   ATP + DGMP ⇌ ADP + DGDP  (cytosol)
   Genes: WP_011917606.1

56. Ribonucleoside-diphosphate reductase (UDP), EC 1.17.4.1
   Reduced thioredoxin + UDP → DUDP + H2O + Oxidized thioredoxin  (cytosol)
   Genes: WP_011917248.1

57. Ribonucleoside triphosphate reductase  ATP, EC 1.17.4.2
   ATP + Reduced thioredoxin → DATP + H2O + Oxidized thioredoxin  (cytosol)
   Genes: WP_011916340.1 or WP_011916607.1

58. DATP amine hydrolysis (spontaneous)
   DATP + H+ + H2O → DITP + Ammonium  (cytosol)
   Genes: none (spontaneous)

59. Nucleoside triphosphate pyrophosphorylase (ditp), EC 3.6.1.66
   DITP + H2O → DIMP + H+ + Diphosphate  (cytosol)
   Genes: WP_011916546.1 or WP_011916752.1

60. 5'-nucleotidase (dIMP)
   DIMP + H2O → Deoxyinosine + Phosphate  (cytosol)

61. Nucleoside triphosphate pyrophosphorylase (datp), EC 3.6.1.19
   DATP + H2O → DAMP + H+ + Diphosphate  (cytosol)
   Genes: WP_011916752.1

62. Ribonucleoside triphosphate reductase  GTP, EC 1.17.4.2
   GTP + Reduced thioredoxin → DGTP + H2O + Oxidized thioredoxin  (cytosol)
   Genes: WP_011916340.1 or WP_011916607.1

63. Nucleoside triphosphate pyrophosphorylase (dgtp), EC 3.6.1.19
   DGTP + H2O → DGMP + H+ + Diphosphate  (cytosol)
   Genes: WP_011916752.1

64. 5'-nucleotidase (dGMP), EC 3.1.3.89
   DGMP + H2O → Deoxyguanosine + Phosphate  (cytosol)

65. Nucleoside triphosphate tripolyhydrolase, EC 3.1.5.1
   DGTP + H2O → Deoxyguanosine + Inorganic triphosphate  (cytosol)
   Genes: WP_011916443.1

66. Ribonucleoside triphosphate reductase  CTP, EC 1.17.4.2
   CTP + Reduced thioredoxin → DCTP + H2O + Oxidized thioredoxin  (cytosol)
   Genes: WP_011916340.1 or WP_011916607.1

67. Nucleoside triphosphate pyrophosphorylase (dctp), EC 3.6.1.65
   DCTP + H2O → DCMP + H+ + Diphosphate  (cytosol)
   Genes: WP_011916752.1

Genes: WP_011917771.1, WP_011915936.1, WP_011916560.1, WP_011915941.1, WP_011917824.1, WP_041722474.1, WP_011917409.1, WP_011917754.1, WP_011917606.1, WP_011915648.1, WP_011916093.1, WP_011917523.1, WP_011917578.1, WP_011917888.1, WP_083755725.1, WP_049754828.1, WP_011917819.1, WP_011917822.1, WP_011917485.1, WP_011916748.1, WP_011917334.1, WP_011917595.1, WP_011916752.1, WP_011916546.1, WP_011916443.1, WP_011917248.1, WP_011916340.1, WP_011916607.1, WP_011916905.1, WP_011917861.1, WP_011916740.1, WP_011917450.1

Subsystem: Nucleotide Salvage Pathway